Organism: Amborella trichopoda
Source: MapMan bin assignment (PLAZA 5.0)

Genes assigned to this bin (1):
- ATR1096G009

MapMan bin: Cell wall organisation > pectin > rhamnogalacturonan I > modification and degradation > alpha-L-arabinofuranosidase activities > bifunctional alpha-L-arabinofuranosidase and beta-D-xylosidase (ASD)
Identifier: 21.3.2.2.4.1
Parent bin: Cell wall organisation > pectin > rhamnogalacturonan I > modification and degradation > alpha-L-arabinofuranosidase activities
